EMBL GEMs Lactobacillus curieae CCTCC M 2011381: Pyrimidine metabolism
Organism: Lactobacillus curieae CCTCC M 2011381
4 reactions and 3 genes.
The model file names no subsystems; reactions are grouped by the subsystem or pathway that their identifiers have in BiGG, VMH, KEGG or MetaCyc, so a group may be only a fragment of its pathway.

- DCMP + H+ + H2O <=> DUMP + Ammonium in the cytosol. DCMP deaminase (EC 3.5.4.12), encoded by WP_035168484.1.
- Cytosine + Alpha-D-Ribose 1-phosphate => Cytidine + Phosphate in the cytosol. Pyrimidine-nucleoside phosphorylase (cytosine) (EC 2.4.2.2), encoded by WP_035168239.1.
- Cytidine + ITP => CMP + H+ + IDP in the cytosol. ITP:cytidine 5'-phosphotransferase (EC 2.7.1.48), encoded by WP_035167293.1.
- ITP + Uridine => H+ + IDP + UMP in the cytosol. Uridine kinase (ITP:Uridine) (EC 2.7.1.48), encoded by WP_035167293.1.

Genes: WP_035168484.1, WP_035167293.1, WP_035168239.1